Regulon: maker-scaffold3195-snap-gene-0.9 targets
Species: Eragrostis tef
Database: PlantRegMap
Method: promoter motif matches that lie in conserved elements or pass the FunTFBS conservation filter

Targets with a functional binding site (FunTFBS) (17):
maker-scaffold3400-snap-gene-3.39, maker-scaffold194-snap-gene-0.38, maker-scaffold2327-augustus-gene-1.32, maker-scaffold3455-snap-gene-1.5, maker-scaffold2372-snap-gene-3.57, maker-scaffold6418-snap-gene-0.46, maker-scaffold800-augustus-gene-0.29, maker-scaffold2217-snap-gene-0.41, snap_masked-scaffold2217-abinit-gene-0.20, maker-scaffold7938-augustus-gene-0.21, maker-scaffold10416-snap-gene-0.36, maker-scaffold2571-augustus-gene-0.32, maker-scaffold190-snap-gene-1.32, maker-scaffold19442-augustus-gene-0.10, maker-scaffold7357-snap-gene-0.23, augustus_masked-scaffold3430-abinit-gene-1.12, maker-scaffold2320-augustus-gene-0.40

Targets with a motif in a conserved element (27):
augustus_masked-scaffold10225-abinit-gene-0.2, augustus_masked-scaffold5482-abinit-gene-1.4, augustus_masked-scaffold925-abinit-gene-2.10, augustus_masked-scaffold988-abinit-gene-0.5, maker-scaffold1327-snap-gene-5.54, maker-scaffold1783-augustus-gene-0.19, maker-scaffold1937-augustus-gene-0.35, maker-scaffold2689-snap-gene-0.25, maker-scaffold2739-snap-gene-1.39, maker-scaffold36-snap-gene-1.32, maker-scaffold3605-augustus-gene-1.37, maker-scaffold3911-augustus-gene-0.27, maker-scaffold4175-augustus-gene-0.33, maker-scaffold458-augustus-gene-1.42, maker-scaffold4873-augustus-gene-0.21, maker-scaffold4893-snap-gene-1.16, maker-scaffold548-augustus-gene-0.33, maker-scaffold6237-augustus-gene-0.30, maker-scaffold756-augustus-gene-1.44, maker-scaffold816-augustus-gene-0.33, maker-scaffold8444-augustus-gene-1.19, maker-scaffold8460-augustus-gene-0.20, maker-scaffold939-augustus-gene-0.35, maker-scaffold9611-augustus-gene-0.24, snap_masked-scaffold1327-abinit-gene-3.22,
snap_masked-scaffold2857-abinit-gene-0.11, snap_masked-scaffold8765-abinit-gene-0.16
